Ppolonicum (Penicillium-GEMs): fatty acid alpha-oxidation II
Organism: Penicillium polonicum
3 reactions and 6 genes.
The model file names no subsystems; reactions are grouped by the subsystem or pathway that their identifiers have in BiGG, VMH, KEGG or MetaCyc, so a group may be only a fragment of its pathway.

- CoA + a 3-methyl-branched 2,3,4-saturated fatty acid + ATP => AMP + a 3-methyl-branched 2,3,4-saturated fatty acyl-CoA + diphosphate in the CCO-CYTOSOL. 3-methyl-branched fatty acyl-CoA ligase, encoded by PENSP4T00000002681.
- NAD+ + a 2-methyl branched 2,3,4-saturated fatty aldehyde + H2O => 2 H+ + NADH + a 2-methyl branched 2,3,4-saturated fatty acid in the CCO-CYTOSOL. fatty aldehyde dehydrogenase, encoded by PENSP4T00000008112 or PENSP4T00000010338.
- ATP + a 2-methyl branched 2,3,4-saturated fatty acid + CoA => AMP + a 2-methyl branched 2,3,4-saturated fatty acyl-CoA + diphosphate in the CCO-CYTOSOL. no name ENZRXN66-19598, encoded by PENSP4T00000000317 or PENSP4T00000004624 or PENSP4T00000010311.